Isopentenyl diphosphate biosynthesis via DXP pathway in Clostridium puniceum

Class: Isoprenoid biosynthesis. Proteins placed by automatic annotation (unreviewed entries).

Sub-pathway: isopentenyl diphosphate from 1-deoxy-D-xylulose 5-phosphate
Step 1 of 6: 1-deoxy-D-xylulose-5-phosphate reductoisomerase (EC 1.1.1.267). Genes: dxr (CLPUN_47730, A0A1S8T496)
  2-C-methyl-D-erythritol 4-phosphate + NADP(+) = 1-deoxy-D-xylulose 5-phosphate + NADPH + H(+) [RHEA:13717]
Step 2 of 6: 2-C-methyl-D-erythritol 4-phosphate cytidylyltransferase (EC 2.7.7.60). Genes: tarI (CLPUN_08730, A0A1S8TVC9)
  2-C-methyl-D-erythritol 4-phosphate + CTP + H(+) = 4-CDP-2-C-methyl-D-erythritol + diphosphate [RHEA:13429]
Step 3 of 6: 4-(cytidine 5'-diphospho)-2-C-methyl-D-erythritol kinase (EC 2.7.1.148). Genes: ispE (CLPUN_51130, A0A1S8T0H4)
  4-CDP-2-C-methyl-D-erythritol + ATP = 4-CDP-2-C-methyl-D-erythritol 2-phosphate + ADP + H(+) [RHEA:18437]
Step 4 of 6: 2-C-methyl-D-erythritol 2,4-cyclodiphosphate synthase (EC 4.6.1.12). Genes: ispF (CLPUN_43570, A0A1S8T7K6)
  4-CDP-2-C-methyl-D-erythritol 2-phosphate = 2-C-methyl-D-erythritol 2,4-cyclic diphosphate + CMP [RHEA:23864]
Step 5 of 6: (E)-4-hydroxy-3-methylbut-2-enyl-diphosphate synthase (flavodoxin) (EC 1.17.7.3). Genes: ispG (CLPUN_47750, A0A1S8T3D8)
  (2E)-4-hydroxy-3-methylbut-2-enyl diphosphate + oxidized [flavodoxin] + H2O + 2 H(+) = 2-C-methyl-D-erythritol 2,4-cyclic diphosphate + reduced [flavodoxin] [RHEA:43604]
Step 6 of 6: 4-hydroxy-3-methylbut-2-enyl diphosphate reductase (EC 1.17.7.4). Genes: rps1 (CLPUN_22950, A0A1S8TI87)
  dimethylallyl diphosphate + 2 oxidized [2Fe-2S]-[ferredoxin] + H2O = (2E)-4-hydroxy-3-methylbut-2-enyl diphosphate + 2 reduced [2Fe-2S]-[ferredoxin] + 2 H(+) [RHEA:24825]
  isopentenyl diphosphate + 2 oxidized [2Fe-2S]-[ferredoxin] + H2O = (2E)-4-hydroxy-3-methylbut-2-enyl diphosphate + 2 reduced [2Fe-2S]-[ferredoxin] + 2 H(+) [RHEA:24488]
